MapMan bin: Protein modification > phosphorylation > protein serine/threonine phosphatase superfamily > PPM/PP2C Mn/Mg-dependent phosphatase families > clade J phosphatase
Species: Carpinus fangiana
Database: MapMan bin assignment (PLAZA 5.0)
Identifier: 18.4.25.2.10
Parent bin: Protein modification > phosphorylation > protein serine/threonine phosphatase superfamily > PPM/PP2C Mn/Mg-dependent phosphatase families

Genes assigned to this bin (2):
- Cfa006195
- Cfa006196
